# Two-component system - Pseudomonas shahriarae
KEGG pathway pshh02020
Organism: Pseudomonas shahriarae (Prokaryotes > Bacteria > other Gammaproteobacteria > Pseudomonas)
Projected from a reference pathway through KEGG orthologs, so not all of it need apply to this organism.
Class: Environmental Information Processing > Signal transduction

## Interactions and regulation (reference wiring, genes placed by orthology)
  Key: -> activation, -| inhibition, => induced expression, =| repressed expression, --- binding, -+- dissociation, ..> indirect effect, -/- lost interaction, ... state change.
  Orthophosphate is linked to phoR (relation type not given)
  phoR -> phoB (phosphorylation)
  Nitrate/Nitrite is linked to HU773_015040 [narX] (relation type not given)
  HU773_015040 [narX] -> narL (phosphorylation)
  narL => HU773_015025 [narG]; narH; narJ; narI
  Magnesium cation is linked to HU773_020645 [phoQ] (relation type not given)
  HU773_020645 [phoQ] -> HU773_020650 [phoP] (phosphorylation)
  HU773_020650 [phoP] => HU773_020080 [pagO]
  Polymyxin B is linked to HU773_020645 [phoQ] (relation type not given)
  Potassium cation is linked to HU773_002050 [envZ] (relation type not given)
  HU773_002050 [envZ] -> ompR (phosphorylation)
  HU773_020660 [rstB] -> HU773_020665 [rstA] (phosphorylation)
  creC -> creB (phosphorylation)
  HU773_021385 [cpxR] => HU773_007520 [degP]
  D-Glucose is linked to HU773_014080 [rcsC]/HU773_014090 [rcsC] (relation type not given)
  csrA => HU773_020565 [barA]
  HU773_020565 [barA] -> uvrY/HU773_016985 [uvrY] (phosphorylation)
  Copper is linked to HU773_004995 [cusS] group (HU773_004995 [cusS], HU773_018050 [cusS], HU773_019500 [cusS], HU773_023000 [cusS]) (relation type not given)
  HU773_004995 [cusS] group -> HU773_004975 [cusR] group (HU773_004975 [cusR], HU773_005000 [cusR], HU773_018045 [cusR], HU773_019495 [cusR], HU773_022995 [cusR]) (phosphorylation)
  HU773_006385 [evgS] group (HU773_006385 [evgS], HU773_010310 [evgS], HU773_011000 [evgS], HU773_014030 [evgS], HU773_018105 [evgS]) -> HU773_010315 [evgA] group (HU773_010315 [evgA], HU773_010995 [evgA], HU773_014005 [evgA], HU773_018115 [evgA], HU773_019250 [evgA], HU773_022215 [evgA]) (phosphorylation)
  L-Noradrenaline/L-Adrenaline -> HU773_010520 [qseC]/HU773_018630 [qseC]
  HU773_010520 [qseC]/HU773_018630 [qseC] -> HU773_010515 [qseB]/HU773_018625 [qseB] (phosphorylation)
  HU773_010515 [qseB]/HU773_018625 [qseB] => HU773_008330 [fliC]; HU773_008480 [fliA]/HU773_018790 [fliA]; motA/HU773_008505 [motA]
  Potassium cation -> HU773_010035 [kdpD]
  HU773_010035 [kdpD] -> HU773_010040 [kdpE] (phosphorylation)
  HU773_010040 [kdpE] => kdpA; kdpB; kdpC; kdpF
  HU773_007475 [tctE] -> HU773_007470 [tctD] (phosphorylation)
  HU773_007470 [tctD] => HU773_007450 [tctA]; HU773_007455 [tctB]; HU773_007460 [tctC]
  L-Noradrenaline/L-Adrenaline is linked to HU773_010520 [qseC]/HU773_018630 [qseC] (relation type not given)
  Colistin (INN)/Polymyxin B (INN) is linked to HU773_012015 [parS] (relation type not given)
  HU773_012015 [parS] -> HU773_012010 [parR] (phosphorylation)
  HU773_012010 [parR] =| HU773_021610 [oprD]
  Fe-enterobactin is linked to HU773_011320 [pfeS] (relation type not given)
  HU773_011320 [pfeS] -> HU773_011325 [pfeR] (phosphorylation)
  HU773_011325 [pfeR] => HU773_023720 [fepA]
  HU773_027175 [algR] => HU773_022835 [algD]

## Genes
  phoR (HU773_000415): phosphate regulon sensor histidine kinase PhoR [K07636; EC 2.7.13.3]
  phoB (HU773_000410): phosphate regulon transcriptional regulator PhoB [K07657]
  HU773_023780: alkaline phosphatase
  family: protein [K01113; EC 3.1.3.1]
  [EC:3.1.3.1]
  HU773_000455: phosphate ABC transporter substrate-binding protein PstS [K02040]
  HU773_016605: substrate-binding domain-containing protein [K02040]
  HU773_020645: histidine kinase [K07637; EC 2.7.13.3]
  HU773_020650: response regulator transcription factor [K07660]
  HU773_020080: EamA family transporter [K07790]
  HU773_002050: HAMP domain-containing protein [K07638; EC 2.7.13.3]
  ompR (HU773_002045): two-component system response regulator OmpR [K07659]
  HU773_021385: response regulator transcription factor [K07662]
  HU773_020660: HAMP domain-containing protein [K07639; EC 2.7.13.3]
  HU773_020665: response regulator [K07661]
  HU773_007520: DegQ family serine endoprotease [K04771; EC 3.4.21.107]
  creC (HU773_025750): two-component system sensor histidine kinase CreC [K07641; EC 2.7.13.3]
  creB (HU773_025755): two-component system response regulator CreB [K07663]
  HU773_014355: MdtA/MuxA family multidrug efflux RND transporter periplasmic adaptor subunit [K07799]
  HU773_014350: MdtB/MuxB family multidrug efflux RND transporter permease subunit [K07788]
  HU773_014345: efflux RND transporter permease subunit [K07789]
  HU773_004995: heavy metal sensor histidine kinase [K07644; EC 2.7.13.3]
  HU773_018050: heavy metal sensor histidine kinase [K07644; EC 2.7.13.3]
  HU773_019500: heavy metal sensor histidine kinase [K07644; EC 2.7.13.3]
  HU773_023000: heavy metal sensor histidine kinase [K07644; EC 2.7.13.3]
  HU773_004975: heavy metal response regulator transcription factor [K07665]
  HU773_005000: heavy metal response regulator transcription factor [K07665]
  HU773_018045: heavy metal response regulator transcription factor [K07665]
  HU773_019495: heavy metal response regulator transcription factor [K07665]
  HU773_022995: heavy metal response regulator transcription factor [K07665]
  HU773_010520: sensor histidine kinase N-terminal domain-containing protein [K07645; EC 2.7.13.3]
  HU773_018630: sensor histidine kinase N-terminal domain-containing protein [K07645; EC 2.7.13.3]
  HU773_010515: response regulator transcription factor [K07666]
  HU773_018625: response regulator [K07666]
  HU773_008330: flagellin [K02406]
  HU773_008480: RNA polymerase sigma factor FliA [K02405]
  HU773_018790: sigma-70 family RNA polymerase sigma factor [K02405]
  motA (HU773_003240): flagellar motor stator protein MotA [K02556]
  HU773_008505: flagellar motor protein [K02556]
  HU773_010035: sensor histidine kinase KdpD [K07646; EC 2.7.13.3]
  HU773_010040: response regulator [K07667]
  kdpA (HU773_010020): potassium-transporting ATPase subunit KdpA [K01546]
  kdpB (HU773_010025): potassium-transporting ATPase subunit KdpB [K01547; EC 7.2.2.6]
  kdpC (HU773_010030): potassium-transporting ATPase subunit KdpC [K01548]
  kdpF (HU773_010015): K(+)-transporting ATPase subunit F [K01545]
  HU773_007475: sensor histidine kinase [K07649; EC 2.7.13.3]
  HU773_007470: response regulator [K07774]
  HU773_007450: tripartite tricarboxylate transporter permease [K07793]
  HU773_007455: tripartite tricarboxylate transporter TctB family protein [K07794]
  HU773_007460: tripartite tricarboxylate transporter substrate binding protein [K07795]
  HU773_001290: COX15/CtaA family protein [K02259; EC 1.17.99.9]
  dnaA (HU773_000975): chromosomal replication initiator protein DnaA [K02313]
  mprF (HU773_021965): bifunctional lysylphosphatidylglycerol flippase/synthetase MprF [K14205; EC 2.3.2.3]
  HU773_012015: HAMP domain-containing protein [K18072; EC 2.7.13.3]
  HU773_012010: winged helix-turn-helix domain-containing protein [K18073]
  HU773_021610: OprD family porin [K18093; EC 3.4.21.-]
  HU773_011320: sensor histidine kinase [K19609; EC 2.7.13.3]
  HU773_011325: response regulator transcription factor [K19610]
  HU773_023720: TonB-dependent siderophore receptor [K19611]
  HU773_027175: LytTR family DNA-binding domain-containing protein [K08083]
  HU773_022835: nucleotide sugar dehydrogenase [K00066; EC 1.1.1.132]
  HU773_015040: HAMP domain-containing protein [K07673; EC 2.7.13.3]
  narL (HU773_015045): two-component system response regulator NarL [K07684]
  HU773_015025: nitrate reductase subunit alpha [K00370; EC 1.7.5.1, 1.7.99.-]
  narH (HU773_015020): nitrate reductase subunit beta [K00371; EC 1.7.5.1, 1.7.99.-]
  narI (HU773_015010): respiratory nitrate reductase subunit gamma [K00374; EC 1.7.5.1, 1.7.99.-]
  narJ (HU773_015015): nitrate reductase molybdenum cofactor assembly chaperone [K00373]
  HU773_014080: response regulator [K07677; EC 2.7.13.3]
  HU773_014090: response regulator [K07677; EC 2.7.13.3]
  HU773_006395: response regulator transcription factor [K07687]
  HU773_014010: response regulator transcription factor [K07687]
  HU773_014095: response regulator [K07687]
  HU773_022695: response regulator transcription factor [K07687]
  HU773_020565: response regulator [K07678; EC 2.7.13.3]
  uvrY (HU773_015840): UvrY/SirA/GacA family response regulator transcription factor [K07689]
  HU773_016985: response regulator transcription factor [K07689]
  csrA (HU773_009750): carbon storage regulator CsrA [K03563]
  csrA (HU773_018335): carbon storage regulator CsrA [K03563]
  csrA (HU773_020810): carbon storage regulator CsrA [K03563]
  HU773_006385: transporter substrate-binding domain-containing protein [K07679; EC 2.7.13.3]
  HU773_010310: transporter substrate-binding domain-containing protein [K07679; EC 2.7.13.3]
  HU773_011000: transporter substrate-binding domain-containing protein [K07679; EC 2.7.13.3]
  HU773_014030: transporter substrate-binding domain-containing protein [K07679; EC 2.7.13.3]
  HU773_018105: transporter substrate-binding domain-containing protein [K07679; EC 2.7.13.3]
  HU773_010315: response regulator transcription factor [K07690]
  HU773_010995: response regulator transcription factor [K07690]
  HU773_014005: response regulator transcription factor [K07690]
  HU773_018115: response regulator transcription factor [K07690]
  HU773_019250: response regulator transcription factor [K07690]
  HU773_022215: response regulator transcription factor [K07690]
  HU773_012600: beta-lactamase [K01467; EC 3.5.2.6]
